Organism: Nitratifractor salsuginis DSM 16511. Proteins placed by automatic annotation (unreviewed entries).

Member: 6-carboxytetrahydropterin synthase (EC 4.1.2.50). Genes: Nitsa_0731 (E6X1Z0)
  7,8-dihydroneopterin 3'-triphosphate + H2O = 6-carboxy-5,6,7,8-tetrahydropterin + triphosphate + acetaldehyde + 2 H(+) [RHEA:27966]
Member: 7-carboxy-7-deazaguanine synthase (EC 4.3.99.3). Genes: queE (Nitsa_1859, E6X235)
  6-carboxy-5,6,7,8-tetrahydropterin + H(+) = 7-carboxy-7-carbaguanine + NH4(+) [RHEA:27974]
Member: 7-cyano-7-deazaguanine synthase (EC 6.3.4.20). Genes: queC (Nitsa_1525, E6X050)
  7-carboxy-7-carbaguanine + NH4(+) + 2 ATP = 7-cyano-7-carbaguanine + 2 AMP + 2 diphosphate + 2 H(+) [RHEA:27982]

Pathway: 7-cyano-7-deazaguanine biosynthesis (purine metabolism) in Nitratifractor salsuginis DSM 16511.
